# Ribosome - Mycobacterium lacus
KEGG pathway mlj03010
Organism: Mycobacterium lacus (Prokaryotes > Bacteria > Actinomycetota > Mycobacterium)
Derived from the reference map by orthology, which does not show that the pathway is active here.
Class: Genetic Information Processing > Translation

[Genes]
- rpsA (MLAC_15010): 30S ribosomal protein S1 [K02945]
- rpsB (MLAC_28190): 30S ribosomal protein S2 [K02967]
- rpsC (MLAC_34690): 30S ribosomal protein S3 [K02982]
- rpsD (MLAC_34030): 30S ribosomal protein S4 [K02986]
- rpsE (MLAC_34420): 30S ribosomal protein S5 [K02988]
- rpsF (MLAC_42240): 30S ribosomal protein S6 [K02990]
- rpsG (MLAC_35050): 30S ribosomal protein S7 [K02992]
- rpsH (MLAC_34450): 30S ribosomal protein S8 [K02994]
- rpsI (MLAC_33830): 30S ribosomal protein S9 [K02996]
- rpsJ (MLAC_34760): 30S ribosomal protein S10 [K02946]
- rpsK (MLAC_34040): 30S ribosomal protein S11 [K02948]
- rpsL (MLAC_35060): 30S ribosomal protein S12 [K02950]
- rpsM (MLAC_34050): 30S ribosomal protein S13 [K02952]
- rpsZ (MLAC_34460): 30S ribosomal protein S14 type Z [K02954]
- rpsO (MLAC_27130): 30S ribosomal protein S15 [K02956]
- MLAC_28390: hypothetical protein [K02959]
- rpsQ (MLAC_34660): 30S ribosomal protein S17 [K02961]
- rpsR1 (MLAC_42220): 30S ribosomal protein S18 1 [K02963]
- rpsS (MLAC_34710): 30S ribosomal protein S19 [K02965]
- rpsT (MLAC_24920): 30S ribosomal protein S20 [K02968]
- rplA (MLAC_35370): 50S ribosomal protein L1 [K02863]
- rplB (MLAC_34720): 50S ribosomal protein L2 [K02886]
- rplC (MLAC_34750): 50S ribosomal protein L3 [K02906]
- rplD (MLAC_34740): 50S ribosomal protein L4 [K02926]
- rplE (MLAC_34470): 50S ribosomal protein L5 [K02931]
- rplF (MLAC_34440): 50S ribosomal protein L6 [K02933]
- rplL (MLAC_35220): 50S ribosomal protein L7/L12 [K02935]
- rplI (MLAC_42210): 50S ribosomal protein L9 [K02939]
- rplJ (MLAC_35230): 50S ribosomal protein L10 [K02864]
- rplK (MLAC_35380): 50S ribosomal protein L11 [K02867]
- rplM (MLAC_33840): 50S ribosomal protein L13 [K02871]
- rplN (MLAC_34490): 50S ribosomal protein L14 [K02874]
- rplO (MLAC_34400): 50S ribosomal protein L15 [K02876]
- rplP (MLAC_34680): 50S ribosomal protein L16 [K02878]
- MLAC_34010: hypothetical protein [K02879]
- rplR (MLAC_34430): 50S ribosomal protein L18 [K02881]
- rplS (MLAC_28330): 50S ribosomal protein L19 [K02884]
- rplT (MLAC_15180): 50S ribosomal protein L20 [K02887]
- rplU (MLAC_25260): 50S ribosomal protein L21 [K02888]
- rplV (MLAC_34700): 50S ribosomal protein L22 [K02890]
- rplW (MLAC_34730): 50S ribosomal protein L23 [K02892]
- rplX (MLAC_34480): 50S ribosomal protein L24 [K02895]
- rplY (MLAC_31400): 50S ribosomal protein L25 [K02897]
- rpmA (MLAC_25250): 50S ribosomal protein L27 [K02899]
- MLAC_29080: 50S ribosomal protein L28 [K02902]
- rpmC (MLAC_34670): 50S ribosomal protein L29 [K02904]
- rpmD (MLAC_34410): 50S ribosomal protein L30 [K02907]
- rpmE (MLAC_09670): 50S ribosomal protein L31 [K02909]
- rpmF (MLAC_31800): 50S ribosomal protein L32 [K02911]
- rpmG2 (MLAC_35440): 50S ribosomal protein L33 2 [K02913]
- rpmI (MLAC_15170): 50S ribosomal protein L35 [K02916]
- MLAC_r00010: 16S ribosomal RNA [K01977]
- MLAC_r00020: 23S ribosomal RNA [K01980]
- MLAC_r00030: 5S ribosomal RNA [K01985]
